# Biosynthesis of various plant secondary metabolites - Corynebacterium anserum
KEGG pathway cans00999
Organism: Corynebacterium anserum (Prokaryotes > Bacteria > Actinomycetota > Corynebacterium)
The steps and any description are KEGG's general ones. This genome's genes are matched to them by orthology.
Class: Metabolism > Biosynthesis of other secondary metabolites

## Reactions
L-Methionine => S-Adenosyl-L-methionine. Orthophosphate + Diphosphate + S-Adenosyl-L-methionine <=> ATP + L-Methionine + H2O (R00177, EC 2.5.1.6). Catalysed by S-adenosylmethionine synthetase: GP473_04630.
cis-beta-D-Glucosyl-2-hydroxycinnamate => cis-2-Hydroxycinnamate. cis-beta-D-Glucosyl-2-hydroxycinnamate + H2O <=> cis-2-Hydroxycinnamate + D-Glucose (R04998, EC 3.2.1.21). Catalysed by beta-glucosidase: GP473_04065.
